PpGpp biosynthesis in Azotobacter chroococcum NCIMB 8003

Class: Purine metabolism. Proteins placed by automatic annotation (unreviewed entries).

Sub-pathway: ppGpp from GDP
Step 1 of 1: guanosine-3',5'-bis(diphosphate) 3'-diphosphatase (EC 3.1.7.2). Genes: Achr_38720 (A0A0C4WKF2)
  guanosine 3',5'-bis(diphosphate) + H2O = GDP + diphosphate + H(+) [RHEA:14253]
